EMBL GEMs Mycobacterium simiae MO323: Transport
Organism: Mycobacterium simiae MO323
72 reactions and 55 genes.
The model file names no subsystems; reactions are grouped by the subsystem or pathway that their identifiers have in BiGG, VMH, KEGG or MetaCyc, so a group may be only a fragment of its pathway.

1. 4-hydroxy-L-threonine transport (4HTHRtex)
   4-Hydroxy-L-threonine [extracellular space] <-> 4-Hydroxy-L-threonine [periplasm]

2. 5 Methylthio D ribose transport inout via proton symport (5MTRt2)
   5-Methylthio-D-ribose [extracellular space] + H+ [extracellular space] <-> 5-Methylthio-D-ribose [cytosol] + H+ [cytosol]

3. ACYSBMNt
   Acetyl-cystine-bimane [cytosol] <-> Acetyl-cystine-bimane [extracellular space]

4. Adenosine transport in via proton symport (ADNt2)
   Adenosine [extracellular space] + H+ [extracellular space] -> Adenosine [cytosol] + H+ [cytosol]
   Genes: WP_061556765.1

5. L-arabinose transport via proton symport (ARBt2r)
   L-Arabinose [extracellular space] + H+ [extracellular space] <-> L-Arabinose [cytosol] + H+ [cytosol]
   Genes: WP_061555545.1

6. L asparagine reversible transport via proton symport (ASNt2r)
   L-Asparagine [extracellular space] + H+ [extracellular space] <-> L-Asparagine [cytosol] + H+ [cytosol]
   Genes: WP_061555984.1

7. Beta Alanine transport in via proton symport (BALAt2r)
   Beta-Alanine [extracellular space] + H+ [extracellular space] -> Beta-Alanine [cytosol] + H+ [cytosol]
   Genes: WP_082811462.1

8. BMNt
   Bimane [cytosol] <-> Bimane [extracellular space]

9. Butanesulfonate transport via ABC system (BUTSabc)
   ATP [cytosol] + H2O [cytosol] + Butanesulfonate [extracellular space] -> ADP [cytosol] + H+ [cytosol] + Phosphate [cytosol] + Butanesulfonate [cytosol]

10. Calcium transport inout via proton antiporter (CAt4)
   Calcium [cytosol] + H+ [extracellular space] <-> H+ [cytosol] + Calcium [extracellular space]
   Genes: WP_061560239.1

11. Cadmium transport out via ABC system (CD2abc1), EC 3.6.3.46
   ATP [cytosol] + Cadmium [cytosol] + H2O [cytosol] -> ADP [cytosol] + H+ [cytosol] + Phosphate [cytosol] + Cadmium [extracellular space]
   Genes: WP_061556812.1 or WP_061558522.1

12. Cadminum transport out via antiport (CD2t4)
   Cadmium [cytosol] + H+ [extracellular space] + Potassium [extracellular space] -> H+ [cytosol] + Potassium [cytosol] + Cadmium [extracellular space]
   Genes: WP_061559501.1

13. Choline transport via ABC system (CHLabc)
   ATP [cytosol] + H2O [cytosol] + Choline [extracellular space] -> ADP [cytosol] + Choline [cytosol] + H+ [cytosol] + Phosphate [cytosol]
   Genes: WP_061557551.1 and WP_061557552.1 and WP_061557553.1 and WP_061557554.1

14. Choline sulfate transport in via ABC system (CHOLSabc_1)
   ATP [cytosol] + H2O [cytosol] + Choline sulfate [extracellular space] -> ADP [cytosol] + H+ [cytosol] + Phosphate [cytosol] + Choline sulfate [cytosol]

15. L-carnitine transport via ABC system (CRNabc)
   ATP [cytosol] + H2O [cytosol] + L-Carnitine [extracellular space] -> ADP [cytosol] + L-Carnitine [cytosol] + H+ [cytosol] + Phosphate [cytosol]
   Genes: WP_061557551.1 and WP_061557552.1 and WP_061557553.1 and WP_061557554.1

16. Cytosine transport in via proton symport (CSNt2)
   Cytosine [extracellular space] + H+ [extracellular space] -> Cytosine [cytosol] + H+ [cytosol]
   Genes: WP_061556765.1

17. Crotonobetaine transport in via ABC system (CTBTabc)
   ATP [cytosol] + H2O [cytosol] + Crotonobetaine [extracellular space] -> ADP [cytosol] + Crotonobetaine [cytosol] + H+ [cytosol] + Phosphate [cytosol]

18. Diacetyl transport out via proton antiport (DACTt3)
   H+ [extracellular space] + Diacetyl [cytosol] -> H+ [cytosol] + Diacetyl [extracellular space]

19. D-alanine transport via proton symport (DALAt2r)
   D-Alanine [extracellular space] + H+ [extracellular space] <-> D-Alanine [cytosol] + H+ [cytosol]
   Genes: WP_061555780.1

20. D-serine transport via proton symport (DSERt2)
   H+ [extracellular space] + D-Serine [extracellular space] <-> H+ [cytosol] + D-Serine [cytosol]
   Genes: WP_061555780.1

21. Ethanesulfonate transport via ABC system (ETHSabc)
   ATP [cytosol] + H2O [cytosol] + Ethanesulfonate [extracellular space] -> ADP [cytosol] + H+ [cytosol] + Phosphate [cytosol] + Ethanesulfonate [cytosol]

22. Iron (II) transport via ABC system (FE2abc)
   ATP [cytosol] + H2O [cytosol] + Fe2+ [extracellular space] -> ADP [cytosol] + Fe2+ [cytosol] + H+ [cytosol] + Phosphate [cytosol]
   Genes: WP_061556348.1 or WP_061558897.1 or (WP_061556493.1 and WP_061556494.1)

23. Iron (III) transport via ABC system (FE3abc), EC 3.6.3.30
   ATP [cytosol] + H2O [cytosol] + Fe3+ [extracellular space] -> ADP [cytosol] + Fe3+ [cytosol] + H+ [cytosol] + Phosphate [cytosol]
   Genes: WP_061556493.1 and WP_061556494.1

24. Ferric iron uptake, plasma membrane (FE3t)
   Fe3+ [extracellular space] -> Fe3+ [cytosol]
   Genes: WP_061555908.1 and WP_061555909.1 and WP_061559669.1

25. Folate transport via proton simport (FOLt)
   H+ [extracellular space] + Folate [extracellular space] <-> H+ [cytosol] + Folate [cytosol]

26. D galactose transport in via proton symport (GALt2)
   D-Galactose [extracellular space] + H+ [extracellular space] -> D-Galactose [cytosol] + H+ [cytosol]
   Genes: WP_061555545.1 or WP_061558453.1

27. D-galacturonate transport via proton symport, reversible (GALURt2r)
   D-Galacturonate [extracellular space] + H+ [extracellular space] <-> D-Galacturonate [cytosol] + H+ [cytosol]
   Genes: WP_082811386.1 or WP_082811527.1

28. D-glucose transport via ABC system (GLCabc), EC 3.6.3.17
   ATP [cytosol] + H2O [cytosol] + D-Glucose [extracellular space] -> ADP [cytosol] + D-Glucose [cytosol] + H+ [cytosol] + Phosphate [cytosol]
   Genes: WP_061556602.1 and WP_061559779.1 and WP_082811171.1

29. D-glucuronate transport via proton symport, reversible (GLCURt2r)
   D-Glucuronate [extracellular space] + H+ [extracellular space] <-> D-Glucuronate [cytosol] + H+ [cytosol]
   Genes: WP_082811386.1 or WP_082811527.1

30. L-glutamate transport via ABC system (GLUabc), EC 3.6.3.21
   ATP [cytosol] + H2O [cytosol] + L-Glutamate [extracellular space] -> ADP [cytosol] + L-Glutamate [cytosol] + H+ [cytosol] + Phosphate [cytosol]
   Genes: WP_044509134.1 and WP_061557717.1

31. Glucan transport via ATP transporter (GLUCAN2abc)
   ATP [cytosol] + H2O [cytosol] + Beta-1,3/1,4-glucan (Barley, n=6, Glc beta1->3,4 Glc) [extracellular space] -> ADP [cytosol] + H+ [cytosol] + Phosphate [cytosol] + Beta-1,3/1,4-glucan (Barley, n=6, Glc beta1->3,4 Glc) [cytosol]

32. Glucan transport via ATP transporter (GLUCANabc)
   ATP [cytosol] + H2O [cytosol] + Beta-1,3/1,4-glucan (Barley, n=4, Glc beta1->3,4 Glc) [extracellular space] -> ADP [cytosol] + H+ [cytosol] + Phosphate [cytosol] + Beta-1,3/1,4-glucan (Barley, n=4, Glc beta1->3,4 Glc) [cytosol]

33. Glycine betaine transport via ABC system (GLYBabc)
   ATP [cytosol] + H2O [cytosol] + Glycine betaine [extracellular space] -> ADP [cytosol] + Glycine betaine [cytosol] + H+ [cytosol] + Phosphate [cytosol]
   Genes: WP_061557551.1 and WP_061557552.1 and WP_061557553.1 and WP_061557554.1

34. Glycine betaine transport via proton symport, reversible (GLYBt2r)
   Glycine betaine [extracellular space] + H+ [extracellular space] <-> Glycine betaine [cytosol] + H+ [cytosol]

35. Hexanesulfonate transport via ABC system (HEXSabc)
   ATP [cytosol] + H2O [cytosol] + Hexanesulfonate [extracellular space] -> ADP [cytosol] + H+ [cytosol] + Phosphate [cytosol] + Hexanesulfonate [cytosol]

36. Inosine transport in via proton symport (INSt2)
   H+ [extracellular space] + Inosine [extracellular space] -> H+ [cytosol] + Inosine [cytosol]
   Genes: WP_061556765.1

37. Isethionate transport via ABC system (ISTNTabc)
   ATP [cytosol] + H2O [cytosol] + Isethionate [extracellular space] -> ADP [cytosol] + H+ [cytosol] + Phosphate [cytosol] + Isethionate [cytosol]

38. Lactose transport via ABC system (import) (LCTSabc)
   ATP [cytosol] + H2O [cytosol] + Lactose [extracellular space] -> ADP [cytosol] + H+ [cytosol] + Lactose [cytosol] + Phosphate [cytosol]
   Genes: WP_061556233.1 and WP_061556234.1 and WP_061556235.1

39. L LACt3 (L_LACt3)
   L-Lactate [cytosol] + H+ [extracellular space] -> H+ [cytosol] + L-Lactate [extracellular space]
   Genes: WP_061557970.1

40. Laminoribiose transport via ABC-transporter (LMN2abc)
   ATP [cytosol] + H2O [cytosol] + Laminaribiose [extracellular space] -> ADP [cytosol] + H+ [cytosol] + Phosphate [cytosol] + Laminaribiose [cytosol]

41. Maltose transport via ABC system (MALTabc), EC 3.6.3.19
   ATP [cytosol] + H2O [cytosol] + Maltose [extracellular space] -> ADP [cytosol] + H+ [cytosol] + Maltose [cytosol] + Phosphate [cytosol]
   Genes: WP_061556602.1 and WP_061559779.1 and WP_082811171.1

42. MALTHPabc
   ATP [cytosol] + H2O [cytosol] + Maltoheptaose [extracellular space] -> ADP [cytosol] + H+ [cytosol] + Maltoheptaose [cytosol] + Phosphate [cytosol]
   Genes: WP_061556602.1 and WP_061559779.1 and WP_082811171.1

43. Magnesium transport in/out via permease (no H+) (MGt5)
   Magnesium [extracellular space] -> Magnesium [cytosol]
   Genes: WP_061556600.1 or WP_061556607.1

44. Manganese transport via ABC system (MNabc), EC 3.6.3.35
   ATP [cytosol] + H2O [cytosol] + Mn2+ [extracellular space] -> ADP [cytosol] + H+ [cytosol] + Mn2+ [cytosol] + Phosphate [cytosol]
   Genes: WP_061557366.1 and WP_061557367.1 and WP_061558885.1

45. Manganese transport in via proton symport (MNt2)
   H+ [extracellular space] + Mn2+ [extracellular space] -> H+ [cytosol] + Mn2+ [cytosol]
   Genes: WP_061556948.1 or WP_061557880.1

46. Nickel transport via ABC system (NIabc), EC 3.6.3.24
   ATP [cytosol] + H2O [cytosol] + Nickel [extracellular space] -> ADP [cytosol] + H+ [cytosol] + Nickel [cytosol] + Phosphate [cytosol]
   Genes: WP_082811622.1

47. O-antigen unit (O5) translocase (OAO5t3pp)
   H+ [periplasm] + Undecaprenyl diphosphate galactose-rhamnose-mannose-abequose-acetyl [cytosol] -> H+ [cytosol] + Undecaprenyl diphosphate galactose-rhamnose-mannose-abequose-acetyl [periplasm]

48. O-antigen unit (O5) translocase (OAO5t3ex)
   Undecaprenyl diphosphate galactose-rhamnose-mannose-abequose-acetyl [periplasm] -> Undecaprenyl diphosphate galactose-rhamnose-mannose-abequose-acetyl [extracellular space]

49. Pdima translocase (PDIMAT)
   Phthiocerol dimycocerosate A (Mtb) [cytosol] -> Phthiocerol dimycocerosate A (Mtb) [extracellular space]
   Genes: WP_061559259.1

50. Phosphate transport via ABC system (PIabc), EC 3.6.3.27
   ATP [cytosol] + H2O [cytosol] + Phosphate [extracellular space] -> ADP [cytosol] + H+ [cytosol] + 2 Phosphate [cytosol]
   Genes: WP_044508465.1

51. Phosphate transport in/out via three Na+ symporter (PIt7)
   3 Sodium [extracellular space] + Phosphate [extracellular space] -> 3 Sodium [cytosol] + Phosphate [cytosol]

52. L-proline transport via ABC system (PROabc)
   ATP [cytosol] + H2O [cytosol] + L-Proline [extracellular space] -> ADP [cytosol] + H+ [cytosol] + Phosphate [cytosol] + L-Proline [cytosol]
   Genes: WP_061557551.1 and WP_061557552.1 and WP_061557553.1 and WP_061557554.1

53. D-ribose transport via ABC system (RIBabc), EC 3.6.3.17
   ATP [cytosol] + H2O [cytosol] + D-Ribose [extracellular space] -> ADP [cytosol] + H+ [cytosol] + Phosphate [cytosol] + D-Ribose [cytosol]
   Genes: WP_061556602.1 and WP_061559779.1 and WP_082811171.1

54. L serine reversible transport via proton symport (SERt2r)
   H+ [extracellular space] + L-Serine [extracellular space] <-> H+ [cytosol] + L-Serine [cytosol]
   Genes: WP_061555780.1

55. SKMt2
   H+ [extracellular space] + Shikimate [extracellular space] <-> H+ [cytosol] + Shikimate [cytosol]
   Genes: WP_061559781.1

56. Sulfate transport in via proton symport (SO4t2)
   H+ [extracellular space] + Sulfate [extracellular space] -> H+ [cytosol] + Sulfate [cytosol]
   Genes: WP_061557770.1

57. Sulfur diffusion (St)
   Sulfur [extracellular space] <-> Sulfur [cytosol]
   Genes: none (spontaneous)

58. Sulfoacetate transport via ABC system (SULAabc)
   ATP [cytosol] + H2O [cytosol] + Sulfoacetate [extracellular space] -> ADP [cytosol] + H+ [cytosol] + Phosphate [cytosol] + Sulfoacetate [cytosol]

59. Sulfate transport via ABC system (SULabc), EC 3.6.3.25
   ATP [cytosol] + H2O [cytosol] + Sulfate [extracellular space] -> ADP [cytosol] + H+ [cytosol] + Phosphate [cytosol] + Sulfate [cytosol]
   Genes: WP_044507000.1 and WP_061556303.1 and WP_061556304.1 and WP_061556305.1

60. Taurine transport via ABC system (TAURabc), EC 3.6.3.36
   ATP [cytosol] + H2O [cytosol] + Taurine [extracellular space] -> ADP [cytosol] + H+ [cytosol] + Phosphate [cytosol] + Taurine [cytosol]
   Genes: WP_061559218.1 and WP_061560215.1 and WP_082811668.1

61. Trehalose  transport via ABC system (TREabc)
   ATP [cytosol] + H2O [cytosol] + Trehalose [extracellular space] -> ADP [cytosol] + H+ [cytosol] + Phosphate [cytosol] + Trehalose [cytosol]
   Genes: WP_061556602.1 and WP_061559779.1 and WP_082811171.1

62. Thiosulfate transport via ABC system (TSULabc), EC 3.6.3.25
   ATP [cytosol] + H2O [cytosol] + Thiosulfate [extracellular space] -> ADP [cytosol] + H+ [cytosol] + Phosphate [cytosol] + Thiosulfate [cytosol]
   Genes: WP_044507000.1 and WP_061556303.1 and WP_061556304.1 and WP_061556305.1

63. Xylotriose ABC transport (XYL3abc)
   ATP [cytosol] + H2O [cytosol] + Xylotriose [extracellular space] -> ADP [cytosol] + H+ [cytosol] + Phosphate [cytosol] + Xylotriose [cytosol]

64. D-xylose transport via ABC system (XYLabc)
   ATP [cytosol] + H2O [cytosol] + D-Xylose [extracellular space] -> ADP [cytosol] + H+ [cytosol] + Phosphate [cytosol] + D-Xylose [cytosol]
   Genes: WP_061556602.1 and WP_061559779.1 and WP_082811171.1

65. Xylobiose ABC transport (XYLBabc)
   ATP [cytosol] + H2O [cytosol] + Xylobiose [extracellular space] -> ADP [cytosol] + H+ [cytosol] + Phosphate [cytosol] + Xylobiose [cytosol]

66. D-xylose transport in via proton symport (XYLt2)
   H+ [extracellular space] + D-Xylose [extracellular space] -> H+ [cytosol] + D-Xylose [cytosol]
   Genes: WP_061555545.1

67. Cobalt transport via ABC system (COabc)
   ATP [cytosol] + H2O [cytosol] + Co2+ [extracellular space] -> ADP [cytosol] + Co2+ [cytosol] + H+ [cytosol] + Phosphate [cytosol]
   Genes: WP_061556242.1 and WP_061559737.1

68. Cobalt (Co+2) transport via diffusion (extracellular to cytoplasm) (COBALTt5)
   Co2+ [cytosol] <-> Co2+ [extracellular space]
   Genes: WP_061556600.1

69. Copper transport via ABC system (Cuabc), EC 3.6.3.4
   ATP [cytosol] + H2O [cytosol] + Cu2+ [extracellular space] -> ADP [cytosol] + Cu2+ [cytosol] + H+ [cytosol] + Phosphate [cytosol]
   Genes: WP_061557829.1

70. Copper export via ATPase (Cut1), EC 3.6.3.4
   ATP [cytosol] + Cu2+ [cytosol] + H2O [cytosol] -> ADP [cytosol] + H+ [cytosol] + Phosphate [cytosol] + Cu2+ [extracellular space]
   Genes: WP_061555870.1 or WP_061557829.1

71. Zinc transport out via antiport (ZN2t4)
   Zinc [cytosol] + H+ [extracellular space] + Potassium [extracellular space] -> H+ [cytosol] + Potassium [cytosol] + Zinc [extracellular space]
   Genes: WP_061559501.1

72. Zinc transport via ABC system (ZNabc), EC 3.6.3.5
   ATP [cytosol] + H2O [cytosol] + Zinc [extracellular space] -> ADP [cytosol] + H+ [cytosol] + Phosphate [cytosol] + Zinc [cytosol]
   Genes: WP_061557366.1 and WP_061557367.1 and WP_061558885.1

Genes: WP_061556765.1, WP_061555545.1, WP_061555984.1, WP_082811462.1, WP_061560239.1, WP_061556812.1, WP_061558522.1, WP_061559501.1, WP_061557551.1, WP_061557552.1, WP_061557553.1, WP_061557554.1, WP_061556242.1, WP_061559737.1, WP_061556600.1, WP_061557829.1, WP_061555870.1, WP_061555780.1, WP_061556348.1, WP_061558897.1, WP_061556493.1, WP_061556494.1, WP_061555908.1, WP_061555909.1, WP_061559669.1, WP_061558453.1, WP_082811386.1, WP_082811527.1, WP_061556602.1, WP_061559779.1, WP_082811171.1, WP_044509134.1, WP_061557717.1, WP_061556233.1, WP_061556234.1, WP_061556235.1, WP_061557970.1, WP_061556607.1, WP_061557366.1, WP_061557367.1, WP_061558885.1, WP_061556948.1, WP_061557880.1, WP_082811622.1, WP_061559259.1, WP_044508465.1, WP_061559781.1, WP_061557770.1, WP_044507000.1, WP_061556303.1, WP_061556304.1, WP_061556305.1, WP_061559218.1, WP_061560215.1, WP_082811668.1